A KEGG organism pathway
Organism: Salvelinus sp. IW2-2015 (Arctic char) (Eukaryotes > Animals > Fishes > other Teleostei)
Derived from the reference map by orthology, which does not show that the pathway is active here.

Genes:
* col1a1a (111981466): collagen alpha-1(I) chain [K06236]
* 112068428: collagen alpha-2(I) chain-like [K06236]
* 111978005: collagen alpha-1(I) chain [K06236]
* col1a1b (111967982): collagen alpha-1(I) chain [K06236]
* 111955426: collagen alpha-2(I) chain isoform X1 [K06236]
* 111981467: collagen alpha-1(I) chain [K06236]
* 112076632: LOW QUALITY PROTEIN: collagen alpha-1(XI) chain-like [K19721]
* 111961212: LOW QUALITY PROTEIN: collagen alpha-1(XXVII) chain A-like [K19721]
* 111974807: collagen alpha-1(I) chain-like [K19721]
* 111976018: collagen alpha-1(I) chain [K19721]
* col11a1a (112081237): LOW QUALITY PROTEIN: collagen alpha-1(XI) chain [K19721]
* 111971228: collagen alpha-1(XXIV) chain-like [K19721]
* 111963846: LOW QUALITY PROTEIN: collagen alpha-1(V) chain-like [K19721]
* col11a2 (111955022): collagen alpha-2(XI) chain isoform X1 [K19721]
* 111963946: collagen alpha-2(XI) chain-like [K19721]
* col27a1b (111975112): collagen alpha-1(XXVII) chain B [K19721]
* 112073602: collagen alpha-1(XI) chain-like [K19721]
* 112071505: collagen alpha-1(XI) chain-like [K19721]
* 111961706: collagen alpha-1(I) chain isoform X1 [K19721]
* 111957585: collagen alpha-1(XXVII) chain B [K19721]
* 111955648: LOW QUALITY PROTEIN: collagen alpha-1(XI) chain-like [K19721]
* 111959650: collagen alpha-2(V) chain [K19721]
* 111960893: LOW QUALITY PROTEIN: collagen alpha-1(V) chain-like [K19721]
* 111964505: collagen alpha-2(I) chain-like [K19721]
* 111980287: collagen alpha-2(V) chain [K19721]
* 111956063: collagen type IX alpha [K08131]
* 111966226: collagen type IX alpha [K08131]
* 111965058: collagen type IX alpha [K08131]
* 111955282: collagen type IX alpha [K08131]
* col9a3 (111976684): collagen type IX alpha [K08131]
* 111982253: collagen type IX alpha [K08131]
* 112067980: collagen type IX alpha [K08131]
* 111959009: collagen type IX alpha [K08131]
* dcn (112072627): decorin-like [K04660]
* 111973961: versican core protein-like [K06793]
* 111959085: elastin isoform X1 [K14211]
* 111949621: elastin-like isoform X1 [K14211]
* col6a3 (111973463): collagen alpha-3(VI) chain isoform X7 [K06238]
* 112073464: collagen alpha-2(VI) chain-like [K06238]
* 112077076: collagen alpha-2(VI) chain-like [K06238]
* 111959564: collagen alpha-3(VI) chain [K06238]
* 112068951: collagen alpha-2(VI) chain-like [K06238]
* 111968762: thrombospondin-1-like [K16857]
* 112069670: thrombospondin-1-like [K16857]
* 112080561: thrombospondin-1-like [K16857]
* thbs1b (111972691): thrombospondin-1 [K16857]
* 111975936: thrombospondin-4-like [K04659]
* 111961315: LOW QUALITY PROTEIN: thrombospondin-4-B-like [K04659]
* 111964987: thrombospondin-3a-like [K04659]
* 111964993: thrombospondin-3a [K04659]
* 111954821: thrombospondin-3b-like [K04659]
* 111956113: thrombospondin-3b [K04659]
* 111974252: thrombospondin-4-B [K04659]
* 111952917: thrombospondin-4 isoform X1 [K04659]
* thbs2a (111968072): LOW QUALITY PROTEIN: thrombospondin-2 [K04659]
* 111980890: thrombospondin-4-B [K04659]
* 111975929: LOW QUALITY PROTEIN: fibrillin-2-like [K23342]
* 111971672: collagen alpha-2(IV) chain [K06237]
* 112068336: collagen alpha-4(IV) chain-like [K06237]
* 112072736: collagen alpha-5(IV) chain-like [K06237]
* 111956261: collagen alpha-3(IV) chain [K06237]
* col4a5 (111956308): LOW QUALITY PROTEIN: collagen alpha-5(IV) chain [K06237]
* col4a3 (111960646): collagen alpha-5(IV) chain-like [K06237]
* 111978953: collagen alpha-3(IV) chain-like [K06237]
* col4a1 (111959482): collagen alpha-1(IV) chain [K06237]
* 111959484: collagen alpha-2(IV) chain [K06237]
* 111979095: collagen alpha-4(IV) chain [K06237]
* col4a6 (111952022): collagen alpha-6(IV) chain isoform X1 [K06237]
* 111962218: fibulin-1-like isoform X1 [K17307]
* 112075469: uncharacterized protein LOC112075469 [K17307]
* 111966884: LOW QUALITY PROTEIN: fibulin-2-like [K17307]
* 111966885: fibulin-2 [K17307]
* 111972025: fibulin-1 isoform X1 [K17307]
* 111976867: fibulin-2-like [K17307]
* 112079053: LOW QUALITY PROTEIN: fibrillin-1-like [K17307]
* hspg2 (111976402): basement membrane-specific heparan sulfate proteoglycan core protein isoform X1 [K06255]
* 111976306: LOW QUALITY PROTEIN: basement membrane-specific heparan sulfate proteoglycan core protein-like [K06255]
* nid2a (112068209): nidogen-2 isoform X1 [K06826]
* nid1 (111960436): nidogen-1 isoform X1 [K06826]
* 111982425: nidogen-1-like [K06826]
* 111954598: syndecan-1 [K06257]
* 111955529: syndecan-2-A [K16336]
* 111955110: syndecan-2-A [K16336]
* 112078307: syndecan-2-like [K16336]
* sdc3 (111955831): syndecan-3 [K16337]
* 112075795: syndecan-3-like [K16337]
* sdc4 (111969647): syndecan-4 [K16338]
* 111966913: LOW QUALITY PROTEIN: agrin-like [K06254]
* 111976655: agrin-like [K06254]
* bgnb (111977027): biglycan [K08118]
* 111976463: biglycan [K08118]
* 111966083: biglycan-like [K08118]
* 111979414: desmocollin-2-like [K07601]
* 111956925: desmocollin-2 [K07601]
* 111975542: desmocollin-2 [K07601]
* 111979160: desmoglein 2 [K07597]
* si:ch73-74h11.1 (111975462): desmoglein 2 [K07597]
* 111957078: desmoglein 2 [K07597]
* 111975461: desmoglein 2 [K07597]
* pkp2 (111981758): plakophilin 2 [K12642]
* 112079311: plakophilin 2 [K12642]
* 111982360: junction plakoglobin [K10056]
* 112068018: junction plakoglobin [K10056]
* dspa (111956506): desmoplakin [K10381]
* 111979761: desmoplakin [K10381]
* 111971218: desmoplakin [K10381]
* 111975539: desmoplakin [K10381]
* 111961242: vimentin-like [K07606]
* vim (111973044): vimentin [K07606]
* 111958284: vimentin [K07606]
* 112070754: desmin-like [K07606]
* vimr2 (111967613): alpha-internexin [K07606]
* ngs (112067807): glial fibrillary acidic protein-like isoform X1 [K07610]
* 111964699: glial fibrillary acidic protein isoform X1 [K07610]
* lama1 (111953926): laminin, alpha 1/2 [K05637]
* lama2 (111972915): laminin, alpha 1/2 [K05637]
* 112069775: laminin, alpha 1/2 [K05637]
* itga1 (111961288): integrin alpha-1 [K06480]
* 111981002: integrin alpha-1 [K06480]
* itga2.2 (111962815): integrin alpha-2 [K06481]
* 111980050: integrin alpha-2-like [K06481]
* itga2b (111979899): integrin alpha-IIb [K06476]
* 111980077: integrin alpha-IIb-like [K06476]
* itga3b (111978400): integrin alpha-3 [K06482]
* 112069842: integrin alpha-3-like isoform X1 [K06482]
* itga4 (111977668): integrin alpha-4 [K06483]
* 111971075: integrin alpha-4-like isoform X1 [K06483]
* 112069130: integrin alpha-4-like [K06483]
* itga5 (111977020): LOW QUALITY PROTEIN: integrin alpha-5-like [K06484]
* 111970461: integrin alpha-5 isoform X1 [K06484]
* 111962177: integrin alpha-5-like [K06484]
* 111975116: integrin alpha-6 isoform X1 [K06485]
* 111965926: integrin alpha-6 isoform X1 [K06485]
* 111979561: integrin alpha-6 [K06485]
* 111959772: integrin alpha-6-like isoform X1 [K06485]
* 112075433: integrin alpha 7 [K06583]
* itga7 (111970760): integrin alpha-7 [K06583]
* itga8 (111964635): integrin alpha 8 [K06584]
* itga9 (111968058): LOW QUALITY PROTEIN: integrin alpha-9 [K06585]
* 112078165: integrin alpha 11 [K06587]
* itga11b (111962081): integrin alpha-11 [K06587]
* itgav (112075317): integrin alpha-V [K06487]
* 111979048: integrin beta-1 [K05719]
* 111973089: integrin beta-1 [K05719]
* 112068420: integrin beta-1-like isoform X1 [K05719]
* 111953554: integrin beta-1 isoform X1 [K05719]
* 112068256: integrin beta-3-like [K06493]
* 112068719: integrin beta-3-like [K06493]
* 112080649: LOW QUALITY PROTEIN: integrin beta-4-like [K06525]
* 111968238: LOW QUALITY PROTEIN: integrin beta-4 [K06525]
* itgb5 (111977070): integrin beta 5 [K06588]
* 111959562: integrin beta 5 [K06588]
* 111953533: integrin beta 6 [K06589]
* 111971077: integrin beta 6 [K06589]
* 111966841: integrin beta 7 [K06590]
* itgb7 (111966906): integrin beta 7 [K06590]
* itgb8 (111955757): integrin beta 8 [K06591]
* 111952372: talin [K06271]
* 112075273: talin [K06271]
* tln1 (111961948): talin [K06271]
* 111960987: talin [K06271]
* 111951638: vinculin [K05700]
* vclb (111978256): vinculin [K05700]
* 111968172: vinculin [K05700]
* 111952979: alpha-actinin-3 [K21073]
* 111978361: alpha-actinin-2-like [K21073]
* 111952021: alpha-actinin-2 isoform X1 [K21073]
* 111950543: alpha-actinin-3 [K21073]
* 111976521: dystroglycan 1 [K06265]
* dag1 (112069585): dystroglycan 1 [K06265]
* 112074723: dystroglycan 1 [K06265]
* 111966181: dystroglycan 1 [K06265]
* sgca (111967983): alpha-sarcoglycan isoform X1 [K12565]
* sgce (112068427): epsilon-sarcoglycan-like [K27061]
* 111972333: beta-sarcoglycan [K12566]
* sgcb (111976037): beta-sarcoglycan [K12566]
* 111982121: delta-sarcoglycan [K12563]
* 111950091: delta-sarcoglycan-like [K12563]
* 111949866: gamma-sarcoglycan [K12564]
* 111960665: gamma-sarcoglycan-like isoform X1 [K12564]
* 111981858: gamma-sarcoglycan-like isoform X1 [K12564]
* sgcz (112069623): zeta-sarcoglycan [K27062]
* 112076135: LOW QUALITY PROTEIN: zeta-sarcoglycan-like [K27062]
* sspn (111952657): sarcospan [K22194]
* 111961886: alpha-1-syntrophin-like [K24063]
* 111970495: alpha-1-syntrophin [K24063]
* sntb2 (111952408): beta-2-syntrophin [K24064]
* 111956881: dystrobrevin alpha isoform X1 [K26998]
* dtna (111979244): LOW QUALITY PROTEIN: dystrobrevin alpha-like [K26998]
* 111953025: filamin-C [K27393]
* 112071583: LOW QUALITY PROTEIN: filamin-C-like [K27393]
* 111951555: LOW QUALITY PROTEIN: filamin-C-like [K27393]
* 112080586: filamin-C-like [K27393]
* 111970831: sodium/potassium-transporting ATPase subunit alpha-1 isoform X1 [K01539; EC 7.2.2.13]
* 111979355: sodium/potassium-transporting ATPase subunit alpha-2-like [K01539; EC 7.2.2.13]
* atp1a2a (111974345): sodium/potassium-transporting ATPase subunit alpha-2 [K01539; EC 7.2.2.13]
* 111955661: LOW QUALITY PROTEIN: sodium/potassium-transporting ATPase subunit alpha-3-like [K01539; EC 7.2.2.13]
* 112081173: sodium/potassium-transporting ATPase subunit alpha-1 isoform X1 [K01539; EC 7.2.2.13]
* 111950741: sodium/potassium-transporting ATPase subunit beta-2-like [K01540]
* 111967619: protein ATP1B4 [K01540]
* atp1b4 (111965867): protein ATP1B4-like [K01540]
* 111978896: sodium/potassium-transporting ATPase subunit beta-3-like [K01540]
* 111960651: sodium/potassium-transporting ATPase subunit beta-3-like isoform X1 [K01540]
* 111949653: sodium/potassium-transporting ATPase subunit beta-3 [K01540]
* 111957150: sodium/potassium-transporting ATPase subunit beta-3 [K01540]
* 111981831: sodium/potassium-transporting ATPase subunit beta-2 isoform X1 [K01540]
* atp1b1a (112076102): sodium/potassium-transporting ATPase subunit beta-233-like [K01540]
* 111951794: ankyrin-3 [K09259]
* 111977620: ankyrin-3 isoform X1 [K09259]
* 111963777: spectrin alpha chain, non-erythrocytic 1 isoform X1 [K06114]
* sptan1 (112080602): spectrin alpha chain, non-erythrocytic 1 isoform X1 [K06114]
* 112079363: spectrin alpha chain, non-erythrocytic 1-like [K06114]
* 111949720: LOW QUALITY PROTEIN: spectrin beta chain, non-erythrocytic 4-like [K06115]
* 111957207: LOW QUALITY PROTEIN: spectrin beta chain, non-erythrocytic 4-like [K06115]
* sptbn5 (111968530): LOW QUALITY PROTEIN: spectrin beta chain, non-erythrocytic 5 [K06115]
* 111950523: spectrin beta chain, non-erythrocytic 4-like [K06115]
* 111978290: spectrin beta chain, non-erythrocytic 1 isoform X1 [K06115]
* 111960755: spectrin beta chain, non-erythrocytic 1 isoform X1 [K06115]
* 111951877: spectrin beta chain, non-erythrocytic 1 isoform X1 [K06115]
* 111980219: spectrin beta chain, non-erythrocytic 4-like [K06115]
* sptbn2 (111950442): spectrin beta chain, non-erythrocytic 1 [K23932]
* 111970657: cysteine and glycine-rich protein 1 [K09377]
* 111969727: cysteine and glycine-rich protein 1 [K09377]
* csrp3 (111974401): cysteine and glycine-rich protein 3-like [K09377]
* 111961842: myosin heavy chain, fast skeletal muscle-like isoform X1 [K24220]
* 111964273: myosin heavy chain, fast skeletal muscle-like [K24220]
* 112073748: myosin heavy chain, fast skeletal muscle-like [K24220]
* 112072575: myosin heavy chain 6/7 [K17751]
* 111979807: myosin heavy chain 6/7 [K17751]
* 111972756: myosin heavy chain 6/7 [K17751]
* 111953950: myosin heavy chain 6/7 [K17751]
* 111953951: myosin heavy chain 6/7 [K17751]
* 111980106: myosin heavy chain 9/10/11/14 [K10352]
* 112069609: myosin heavy chain 9/10/11/14 [K10352]
* 112070866: myosin heavy chain 9/10/11/14 [K10352]
* 112075643: myosin heavy chain 9/10/11/14 [K10352]
* 112068954: myosin light chain 1, skeletal muscle isoform-like [K05738]
* myl1 (111977490): myosin light chain 1, skeletal muscle isoform [K05738]
* 111956293: myosin light chain 3 [K12749]
* 111978968: myosin light chain 3 [K12749]
* myl4 (111981341): myosin light chain 4 [K12750]
* 111964589: myosin regulatory light chain 2 [K10351]
* 111962831: myosin regulatory light chain 5 [K12753]
* 111957730: myosin regulatory light chain 7 [K12754]
* 111974005: myosin regulatory light chain 7 [K12754]
* 111962334: myosin regulatory light chain 9 [K12755]
* 111970447: myosin regulatory light chain 9 [K12755]
* mylpfa (111981356): myosin regulatory light chain 2, skeletal muscle isoform isoform X1 [K12758]
* 111957475: fast skeletal myosin light chain 2 [K12758]
* 111978648: fast skeletal myosin light chain 2 [K12758]
* 111951423: LOW QUALITY PROTEIN: myosin-binding protein C, slow-type-like [K12557]
* 111955825: LOW QUALITY PROTEIN: myosin-binding protein C, slow-type-like [K12557]
* mybpc2a (112071140): myosin-binding protein C, fast-type-like [K12558]
* 111977788: myosin-binding protein C, fast-type isoform X1 [K12558]
* 111969470: LOW QUALITY PROTEIN: myosin-binding protein C, cardiac-type-like [K12568]
* mybpc3 (111974997): myosin-binding protein C, cardiac-type [K12568]
* mybphb (111969724): myosin-binding protein H-like [K24494]
* 111968007: actin, alpha skeletal muscle [K10354, K12314]
* 111982395: actin, alpha skeletal muscle [K10354, K12314]
* 112068011: actin, alpha skeletal muscle [K10354, K12314]
* 111977853: actin, alpha skeletal muscle [K10354, K12314]
* actc2 (111954389): actin, alpha cardiac muscle [K12314]
* actc1 (111968583): actin, alpha cardiac muscle 1 [K12314]
* 111962756: actin, alpha cardiac muscle [K12314]
* 112070447: actin, alpha cardiac muscle [K12314]
* 112070495: actin, alpha cardiac muscle [K12314]
* 111968769: actin, alpha cardiac muscle [K12314]
* acte1 (111952750): actin, alpha cardiac muscle [K12314]
* 111973043: actin, alpha cardiac muscle [K12314]
* 111963243: actin, alpha cardiac muscle [K12314]
* 111966212: troponin C, slow skeletal and cardiac muscles [K05865]
* 111977235: troponin C, slow skeletal and cardiac muscles [K05865]
* 111976226: troponin C, slow skeletal and cardiac muscles [K05865]
* 111962767: troponin I, cardiac muscle [K10371]
* 111962768: troponin I, slow skeletal muscle [K10371]
* 111962769: troponin I, cardiac muscle [K10371]
* 111970669: troponin I, slow skeletal muscle-like [K10371]
* 111950374: troponin I, slow skeletal muscle [K10371]
* 111952865: troponin I, slow skeletal muscle-like [K10371]
* 111969726: troponin I, slow skeletal muscle isoform X1 [K10371]
* tnni1c (111962536): troponin I, slow skeletal muscle isoform X1 [K10371]
* 111951279: troponin I, slow skeletal muscle [K10371]
* tnnt1 (111977423): troponin T, slow skeletal muscle isoform X1 [K10372]
* tnnt1 (111980274): troponin T, slow skeletal muscle isoform X1 [K10372]
* 112074023: troponin T, slow skeletal muscle-like [K10372]
* 111976518: troponin C, skeletal muscle [K12042]
* 111976520: troponin C, skeletal muscle-like [K12042]
* 111966433: troponin C, skeletal muscle-like [K12042]
* 112079225: troponin I, fast skeletal muscle-like [K12043]
* 112079287: troponin I, fast skeletal muscle-like [K12043]
* 111962183: troponin I, fast skeletal muscle-like isoform X1 [K12043]
* 111962184: troponin I, fast skeletal muscle [K12043]
* 111962185: troponin I, fast skeletal muscle-like [K12043]
* 111962186: troponin I, fast skeletal muscle-like [K12043]
* 111962187: troponin I, fast skeletal muscle-like [K12043]
* 111971995: troponin I, fast skeletal muscle [K12043]
* 111971996: troponin I, fast skeletal muscle [K12043]
* 111971998: troponin I, fast skeletal muscle-like [K12043]
* 111971999: troponin I, fast skeletal muscle [K12043]
* 111972000: troponin I, fast skeletal muscle-like [K12043]
* 112074996: troponin T, fast skeletal muscle isoforms-like isoform X1 [K12046]
* 111962191: troponin T, fast skeletal muscle isoforms-like isoform X1 [K12046]
* tnnt3a (111972003): troponin T, fast skeletal muscle isoforms isoform X1 [K12046]
* 111962763: troponin T, cardiac muscle [K12045]
* 111950401: troponin T, cardiac muscle [K12045]
* tnnt2b (111969728): troponin T, cardiac muscle [K12045]
* 111951525: troponin T, cardiac muscle [K12045]
* 111974277: tropomyosin 1 [K10373]
* 111952112: tropomyosin 1 [K10373]
* 112067751: tropomyosin 1 [K10373]
* 112080348: tropomyosin 1 [K10373]
* tpm2 (111961950): tropomyosin 2 [K10374]
* 111955886: tropomyosin 3 [K09290]
* 111965034: tropomyosin 3 [K09290]
* tpm3 (111954950): tropomyosin 3 [K09290]
* 111950280: tropomyosin 3 [K09290]
* 112068990: tropomyosin 4 [K10375]
* tpm4a (111976112): tropomyosin 4 [K10375]
* 111952571: tropomyosin 4 [K10375]
* ttn.1 (111977581): titin-like [K12567; EC 2.7.11.1]
* 111977590: titin-like isoform X1 [K12567; EC 2.7.11.1]
* 112068763: LOW QUALITY PROTEIN: titin-like [K12567; EC 2.7.11.1]
* ttn.2 (111971388): titin [K12567; EC 2.7.11.1]
* myot (111965348): palladin isoform X1 [K19875]
* 111967333: palladin-like [K19875]
* 111964905: telethonin [K19879]
* 112074296: telethonin-like [K19879]
* tcap (112068255): telethonin-like [K19879]
* 111960181: synaptopodin-2-like [K24066]
* neb (111959502): LOW QUALITY PROTEIN: nebulin [K18267]
* 111973308: LIM zinc-binding domain-containing Nebulette [K25865]
* myoz1a (111978722): myozenin-1-like isoform X1 [K26050]
* myoz2b (111971545): myozenin-2 isoform X1 [K26050]
* 111963739: myozenin-2-like [K26050]
* 111952063: myozenin-1 isoform X1 [K26050]
* 111968229: myozenin-1-like [K26050]
* 111967380: myozenin-2-like [K26050]
* 111965396: myozenin-2-like [K26050]
* 111960430: myozenin-2 [K26050]
* 111950626: PDZ and LIM domain protein 4 [K23353]
* pdlim1 (111951836): PDZ and LIM domain protein 1 [K23353]
* pdlim2 (111957870): PDZ and LIM domain protein 2 isoform X1 [K23353]
* 111958510: PDZ and LIM domain protein 3 [K23353]
* 111971624: PDZ and LIM domain protein 3 [K23353]
* 111978333: PDZ and LIM domain protein 1-like [K23353]
* 111974595: PDZ and LIM domain protein 2 isoform X1 [K23353]
* 111981560: PDZ and LIM domain protein 4 [K23353]
* 111952637: F-actin-capping protein subunit alpha-2 [K10364]
* 111962722: F-actin-capping protein subunit alpha-2 [K10364]
* 111969748: F-actin-capping protein subunit alpha-1 isoform X1 [K10364]
* 112075522: F-actin-capping protein subunit alpha-1-like [K10364]
* 111970396: F-actin-capping protein subunit alpha-1 [K10364]
* 111970055: F-actin-capping protein subunit beta isoforms 1 and 2 isoform X1 [K10365]
* capzb (111967261): F-actin-capping protein subunit beta isoforms 1 and 2 isoform X1 [K10365]
* xirp1 (112069485): xin actin-binding repeat-containing protein 1-like isoform X1 [K27381]
* 111953369: LOW QUALITY PROTEIN: xin actin-binding repeat-containing protein 2-like [K27381]
* nrap (111976953): LOW QUALITY PROTEIN: nebulin-related-anchoring protein [K24421]
* 111977906: LOW QUALITY PROTEIN: myopalladin-like [K22028]
* mypn (111951951): myopalladin isoform X1 [K22028]
* pdlim5b (111961437): PDZ and LIM domain protein 7 isoform X1 [K19867]
* ldb3a (111977912): LIM domain-binding protein 3 [K19867]
* pdlim5a (111973938): LOW QUALITY PROTEIN: PDZ and LIM domain protein 5-like [K19867]
* 111951700: LIM domain-binding protein 3 [K19867]
* 111981249: PDZ and LIM domain protein 5-like [K19867]
* 112077423: PDZ and LIM domain protein 7-like [K19867]
* 112076177: LIM domain-binding protein 3-like [K19867]
* tmod1 (111971601): tropomodulin-1 isoform X1 [K10370]
* tmod4 (111965096): tropomodulin-4 [K10370]
* 112077082: tropomodulin-3-like [K10370]
* zyx (111977730): zyxin [K06273]
* 111967427: four and a half LIM domains protein 1-like isoform X1 [K14365]
* fhl1b (111951051): four and a half LIM domains protein 1 [K14365]
* 111965652: four and a half LIM domains protein 1 isoform X1 [K14365]
* 111959237: four and a half LIM domains protein 2 [K14380]
* fhl2a (111979815): four and a half LIM domains protein 2 [K14380]
* 112069982: four and a half LIM domains protein 3-like isoform X1 [K24414]
* 111959028: four and a half LIM domains protein 3 [K24414]
* 111955522: four and a half LIM domains protein 3 [K24414]
* 111966652: leiomodin-1 [K22030]
* lmod1b (111970348): leiomodin-1 [K22030]
* lmod2 (111962173): leiomodin-2 [K22030]
* lmod3 (111976990): leiomodin-3-like [K22030]
* 111969756: leiomodin-1 [K22030]
* 111951518: LOW QUALITY PROTEIN: leiomodin-2-like [K22030]
* 111967771: ankyrin repeat domain-containing protein 1-like isoform X1 [K21433]
* ankrd1a (111967056): ankyrin repeat domain-containing protein 1 [K21433]
* 111977872: ankyrin repeat domain-containing protein 1 isoform X1 [K21433]
* 112080527: ankyrin repeat domain-containing protein 2-like [K21434]
* 111966125: formin-like protein 3 [K23957]
* 111978468: formin-like protein 1 [K23957]
* 111967690: formin-like protein 1 [K23957]
* 111974168: LOW QUALITY PROTEIN: formin-like protein 2 [K23957]
* fmnl2a (111974370): formin-like protein 2 isoform X1 [K23957]
* fmnl1a (112072221): formin-like protein 1 [K23957]
* fmnl3 (112071666): formin-like protein 3 isoform X1 [K23957]
* 111968778: inverted formin-2 isoform X1 [K23958]
* 111968779: inverted formin-2 [K23958]
* 111963233: inverted formin-2 isoform X1 [K23958]
* 111973318: inverted formin-2-like isoform X1 [K23958]
* 111954108: inverted formin-2 [K23958]
* 111968542: disheveled-associated activator of morphogenesis 1 isoform X1 [K04512]
* daam2 (111969164): disheveled-associated activator of morphogenesis 2 isoform X1 [K04512]
* 111954004: disheveled-associated activator of morphogenesis 1 isoform X1 [K04512]
* daam1a (111963439): disheveled-associated activator of morphogenesis 1 [K04512]
* 111967632: LOW QUALITY PROTEIN: protein diaphanous homolog 2-like [K05741]
* diaph2 (111965882): LOW QUALITY PROTEIN: protein diaphanous homolog 2-like [K05741]
* 112069830: protein diaphanous homolog 1-like [K05741]
* 111977934: formin-2-like [K02184]
* 111951727: formin-2 [K02184]
* 112078725: formin-2-like [K02184]
* 111982313: myomesin-2 [K24495]
* myom3 (111958698): myomesin-3 [K24495]
* myom1b (111953895): LOW QUALITY PROTEIN: myomesin-1 [K24495]
* 111978643: myomesin-2-like [K24495]
* 112067979: myomesin-2-like [K24495]
* 111968115: myomesin-2 [K24495]
* 111970286: LOW QUALITY PROTEIN: enolase-like [K01689; EC 4.2.1.11]
* 111955666: gamma-enolase isoform X1 [K01689; EC 4.2.1.11]
* 112081044: gamma-enolase-like [K01689; EC 4.2.1.11]
* 111955288: gamma-enolase [K01689; EC 4.2.1.11]
* eno1b (111964220): enolase [K01689; EC 4.2.1.11]
* 112075978: beta-enolase [K01689; EC 4.2.1.11]
* 112073407: gamma-enolase-like [K01689; EC 4.2.1.11]
* 111980852: LOW QUALITY PROTEIN: ankyrin-2-like [K09255]
* ank2b (111960393): ankyrin-2 isoform X1 [K09255]
* ckmb (111949530): creatine kinase M-type [K27382; EC 2.7.3.2]
* 111950603: LOW QUALITY PROTEIN: creatine kinase M-type-like [K27382; EC 2.7.3.2]
* 111980695: creatine kinase M-type-like [K27382; EC 2.7.3.2]
* zgc:172076 (111955384): creatine kinase M-type-like [K27382; EC 2.7.3.2]
* 111949783: creatine kinase M-type-like [K27382; EC 2.7.3.2]
* 111950375: creatine kinase M-type-like [K27382; EC 2.7.3.2]
* trim54 (111954263): tripartite motif-containing protein 54 isoform X1 [K10653]
* trim55b (111953151): tripartite motif-containing protein 55 isoform X1 [K10654]
* trim101 (112073847): E3 ubiquitin-protein ligase TRIM63-like [K10654]
* 111957066: E3 ubiquitin-protein ligase TRIM63 [K10654]
* 111977053: AMP deaminase 1-like isoform X1 [K01490; EC 3.5.4.6]
* 111967002: AMP deaminase 2 isoform X1 [K01490; EC 3.5.4.6]
* 112069233: AMP deaminase 2-like isoform X1 [K01490; EC 3.5.4.6]
* 111962677: AMP deaminase 3 isoform X1 [K01490; EC 3.5.4.6]
* 111952828: LOW QUALITY PROTEIN: AMP deaminase 3-like isoform X1 [K01490; EC 3.5.4.6]
* 111976532: AMP deaminase 2-like [K01490; EC 3.5.4.6]
* ampd1 (111966512): AMP deaminase 1 isoform X1 [K01490; EC 3.5.4.6]
* 111975905: obscurin-like [K17531; EC 2.7.11.1]
* 111979597: obscurin-like [K17531; EC 2.7.11.1]
* obscnb (111957058): obscurin isoform X1 [K17531; EC 2.7.11.1]
* capn3b (111954339): calpain-3 [K08573; EC 3.4.22.54]
* 111958770: plectin [K10388]
* pleca (111955590): plectin [K10388]
* 111963093: nesprin-3-like [K21761]
* syne3 (111968469): nesprin-3 [K21761]
* 111963508: nesprin-1-like isoform X1 [K19326]
* 111972665: LOW QUALITY PROTEIN: nesprin-1-like [K19326]
* 111963075: LOW QUALITY PROTEIN: nesprin-1-like [K19326]
* syne1a (111972904): nesprin-1-like [K19326]
* 111954235: nesprin-2-like isoform X1 [K19326]
* syne2a (111954119): uncharacterized protein LOC111954119 [K19346]
* 111976087: SUN domain-containing protein 2 isoform X1 [K19347]
* 111952384: SUN domain-containing protein 1 isoform X1 [K19347]
* 111978215: LOW QUALITY PROTEIN: SUN domain-containing protein 1-like [K19347]
* 111961926: SUN domain-containing protein 1-like isoform X1 [K19347]
* 111967733: SUN domain-containing protein 1 isoform X1 [K19347]
* 112079336: SUN domain-containing protein 1-like isoform X1 [K19347]
* 111980269: SUN domain-containing protein 3-like [K19347]
* tmem43 (111963174): transmembrane protein 43 [K27488]
* 112071355: emerin-like isoform X1 [K12569]
* emd (111966865): emerin [K12569]
* 111972907: lamin-B receptor [K19532; EC 1.3.1.70]
* lbr (111954352): lamin-B receptor [K19532; EC 1.3.1.70]
* 111954759: lamin-A [K12641]
* 112079620: lamin-A-like [K12641]
* lmna (111959123): lamin-A [K12641]
* 111965113: lamin-A [K12641]
* lmnb1 (111961920): lamin-B1 [K07611]
* lmnb2 (111976153): LOW QUALITY PROTEIN: lamin-B2-like [K07611]

The pathway described above: Cytoskeleton in muscle cells - Salvelinus sp. IW2-2015 (Arctic char)
KEGG pathway salp04820
Class: Cellular Processes > Cell motility

Related pathways:
* ECM-receptor interaction; Motor proteins
